Adenosylcobalamin biosynthesis in Mediterraneibacter catenae

Class: Cofactor biosynthesis. Proteins placed by automatic annotation (unreviewed entries).

Sub-pathway: cob(II)yrinate a,c-diamide from sirohydrochlorin (anaerobic route)
Step 6 of 10: cobalt-precorrin-5B (C(1))-methyltransferase (EC 2.1.1.195). Genes: cbiD (FNY66_12715, A0A5M9HV70)
  Co-precorrin-5B + S-adenosyl-L-methionine = Co-precorrin-6A + S-adenosyl-L-homocysteine [RHEA:26285]
Step 10 of 10: cobyrinate a,c-diamide synthase (glutamine-hydrolyzing) (EC 6.3.5.11). Genes: cbiA (FNY66_12690, A0A5M9HVI5)
  cob(II)yrinate + 2 L-glutamine + 2 ATP + 2 H2O = cob(II)yrinate a,c diamide + 2 L-glutamate + 2 ADP + 2 phosphate + 2 H(+) [RHEA:26289]

Sub-pathway: adenosylcobalamin from cob(II)yrinate a,c-diamide
Step 2 of 7: corrinoid adenosyltransferase (EC 2.5.1.17). Genes: FNY66_03735 (A0A5M9I404)
  2 cob(II)alamin + reduced [electron-transfer flavoprotein] + 2 ATP = 2 adenosylcob(III)alamin + 2 triphosphate + oxidized [electron-transfer flavoprotein] + 3 H(+) [RHEA:28671]
  2 cob(II)yrinate a,c diamide + reduced [electron-transfer flavoprotein] + 2 ATP = 2 adenosylcob(III)yrinate a,c-diamide + 2 triphosphate + oxidized [electron-transfer flavoprotein] + 3 H(+) [RHEA:11528]
Step 5 of 7: adenosylcobinamide-phosphate guanylyltransferase (EC 2.7.7.62); adenosylcobinamide kinase (EC 2.7.1.156). Genes: FNY66_06705 (A0A5M9I351)
  adenosylcob(III)inamide phosphate + GTP + H(+) = adenosylcob(III)inamide-GDP + diphosphate [RHEA:22712]
  adenosylcob(III)inamide + ATP = adenosylcob(III)inamide phosphate + ADP + H(+) [RHEA:15769]
  adenosylcob(III)inamide + GTP = adenosylcob(III)inamide phosphate + GDP + H(+) [RHEA:15765]
Step 7 of 7: adenosylcobinamide-GDP ribazoletransferase (EC 2.7.8.26). Genes: cobS (FNY66_12680, A0A5M9HZU0)
  alpha-ribazole + adenosylcob(III)inamide-GDP = adenosylcob(III)alamin + GMP + H(+) [RHEA:16049]
  alpha-ribazole 5'-phosphate + adenosylcob(III)inamide-GDP = adenosylcob(III)alamin 5'-phosphate + GMP + H(+) [RHEA:23560]

Not placed at a step:
Other members. Genes: cbiT (FNY66_12695, A0A5M9HUI6), cbiM (FNY66_12745, A0A5M9HUJ4), FNY66_13845 (A0A5M9HUN8), cobD (FNY66_13435, A0A5M9HUZ3), cobI (FNY66_12710, A0A5M9HVD9), cbiN (FNY66_12740, A0A5M9HVJ6), FNY66_06700 (A0A5M9HXT8), cobM (FNY66_12705, A0A5M9HYK8), cobQ (FNY66_13425, A0A5M9HZJ8), cobJ (FNY66_12700, A0A5M9I094)
